Phosphatidylethanolamine biosynthesis in Drosophila sechellia

Class: Phospholipid metabolism. Proteins placed by automatic annotation (unreviewed entries).

Sub-pathway: phosphatidylethanolamine from CDP-diacylglycerol
Step 2 of 2: phosphatidylserine decarboxylase (EC 4.1.1.65). Genes: Dsec\GM26553 (Dsec_GM26553, B4HGH0)
  a 1,2-diacyl-sn-glycero-3-phospho-L-serine + H(+) = a 1,2-diacyl-sn-glycero-3-phosphoethanolamine + CO2 [RHEA:20828]

Not placed at a step:
Other members. Genes: Dsec\GM10235 (Dsec_GM10235, B4IEG6)
